One subsystem of Gut microbiome atlas model msp_1799, a genome-scale metabolic model of unclassified Veillonella (metagenomic species pangenome msp_1799): 3 reactions.
The model file names no subsystems; reactions are grouped by the subsystem or pathway that their identifiers have in BiGG, VMH, KEGG or MetaCyc, so a group may be only a fragment of its pathway.

- L-Glutamate <-> D-Glutamate in the cytosol. L-Glutamate racemase (EC 5.1.1.3), no gene assigned.
- ATP + D-Glutamate + UDP-N-acetylmuramoyl-L-alanine -> ADP + Phosphate + H+ + UDP-N-acetylmuramoyl-L-alanyl-D-glutamate in the cytosol. UDP-N-acetylmuramoyl-L-alanine:D-glutamate ligase(ADP-forming) (EC 6.3.2.9), no gene assigned.
- ATP + L-Alanine + UDP-MurNAc -> ADP + Phosphate + H+ + UDP-N-acetylmuramoyl-L-alanine in the cytosol. UDP-N-acetylmuramate:L-alanine ligase (ADP-forming) (EC 6.3.2.8), no gene assigned.

Subsystem: D-Glutamine and D-glutamate metabolism